Araha.7406s0003 targets
Arabidopsis halleri, PlantRegMap

Method: promoter motif matches that lie in conserved elements or pass the FunTFBS conservation filter

Targets with a functional binding site (FunTFBS) (18):
Araha.0368s0005, Araha.13525s0013, Araha.5106s0003, Araha.5540s0007, Araha.26664s0004, Araha.10572s0006, Araha.5004s0006, Araha.9743s0001, Araha.6900s0013, Araha.30828s0006, Araha.29772s0001, Araha.30043s0001, Araha.19071s0002, Araha.6503s0001, Araha.2561s0016, Araha.12291s0010, Araha.13104s0003, Araha.2561s0017

Targets with a motif in a conserved element (221):
Araha.0028s0006, Araha.0049s0004, Araha.0111s0006, Araha.0152s0006, Araha.0253s0008, Araha.0253s0010, Araha.0321s0005, Araha.0391s0010, Araha.0391s0017, Araha.0425s0020, Araha.0443s0013, Araha.0529s0003, Araha.0550s0039, Araha.0625s0001, Araha.0632s0019, Araha.0661s0009, Araha.0687s0005, Araha.0732s0002, Araha.0746s0009, Araha.0769s0003, Araha.0850s0001, Araha.0881s0007, Araha.10017s0007, Araha.10159s0004, Araha.10186s0003,
Araha.10286s0002, Araha.10564s0004, Araha.10772s0006, Araha.1084s0056, Araha.10862s0005, Araha.10868s0003, Araha.10973s0015, Araha.11097s0011, Araha.11126s0017, Araha.11221s0003, Araha.11242s0012, Araha.11287s0003, Araha.1138s0018, Araha.11551s0014, Araha.11660s0002, Araha.11735s0004, Araha.11949s0001, Araha.12133s0007, Araha.12231s0002, Araha.1252s0016, Araha.12977s0010, Araha.12988s0012, Araha.13178s0002, Araha.13289s0002, Araha.13311s0002,
Araha.13387s0004, Araha.13530s0002, Araha.1353s0004, Araha.13567s0006, Araha.13651s0003, Araha.13651s0004, Araha.13672s0015, Araha.13672s0016, Araha.13979s0003, Araha.14007s0008, Araha.1403s0005, Araha.1403s0008, Araha.1407s0043, Araha.14524s0007, Araha.1474s0002, Araha.14754s0002, Araha.1503s0004, Araha.15091s0001, Araha.15447s0010, Araha.15624s0004, Araha.15996s0004, Araha.16225s0003, Araha.16400s0003, Araha.16574s0003, Araha.16804s0013,
Araha.1696s0006, Araha.17006s0003, Araha.17172s0001, Araha.17178s0003, Araha.17178s0004, Araha.1744s0012, Araha.18426s0002, Araha.18479s0014, Araha.18525s0002, Araha.18703s0001, Araha.18909s0002, Araha.1929s0002, Araha.19350s0014, Araha.19508s0003, Araha.1956s0004, Araha.20874s0001, Araha.21192s0006, Araha.21335s0006, Araha.21478s0002, Araha.2161s0005, Araha.21693s0001, Araha.21743s0001, Araha.23046s0001, Araha.23129s0001, Araha.23435s0004,
Araha.23444s0014, Araha.23622s0001, Araha.23810s0010, Araha.24007s0001, Araha.2412s0003, Araha.24378s0005, Araha.2449s0009, Araha.2466s0007, Araha.2511s0001, Araha.25255s0002, Araha.2541s0011, Araha.26563s0007, Araha.27014s0002, Araha.27014s0003, Araha.2719s0001, Araha.2719s0006, Araha.27768s0005, Araha.27768s0006, Araha.27854s0001, Araha.28394s0001, Araha.2908s0008, Araha.29161s0003, Araha.29752s0002, Araha.2977s0002, Araha.29924s0002,
Araha.3067s0006, Araha.30759s0005, Araha.3093s0017, Araha.3093s0018, Araha.3133s0005, Araha.3205s0026, Araha.33366s0005, Araha.34258s0003, Araha.3451s0002, Araha.3495s0009, Araha.35233s0001, Araha.35580s0009, Araha.3597s0022, Araha.37115s0002, Araha.3726s0006, Araha.3774s0003, Araha.3806s0006, Araha.3842s0010, Araha.3864s0005, Araha.3969s0001, Araha.40054s0003, Araha.40357s0003, Araha.4051s0003, Araha.4056s0009, Araha.4056s0015,
Araha.41052s0001, Araha.42598s0003, Araha.4414s0015, Araha.4575s0006, Araha.4575s0007, Araha.4706s0037, Araha.4747s0003, Araha.4830s0002, Araha.48500s0003, Araha.4860s0001, Araha.4866s0009, Araha.4885s0008, Araha.4912s0002, Araha.5004s0014, Araha.5007s0003, Araha.5052s0024, Araha.5052s0025, Araha.5054s0002, Araha.51494s0001, Araha.52512s0006, Araha.5323s0008, Araha.5353s0004, Araha.54322s0003, Araha.5438s0004, Araha.5534s0007,
Araha.5579s0005, Araha.5658s0002, Araha.5658s0015, Araha.5686s0001, Araha.57287s0001, Araha.5856s0004, Araha.5865s0004, Araha.58822s0003, Araha.5940s0001, Araha.5970s0007, Araha.6003s0001, Araha.6074s0008, Araha.6257s0011, Araha.6310s0008, Araha.6755s0001, Araha.6832s0003, Araha.6840s0003, Araha.6872s0001, Araha.7050s0001, Araha.7050s0002, Araha.7109s0022, Araha.7111s0007, Araha.7206s0008, Araha.7226s0002, Araha.7513s0018,
Araha.7528s0002, Araha.7578s0004, Araha.7612s0002, Araha.7612s0009, Araha.7771s0001, Araha.7837s0003, Araha.7885s0003, Araha.7888s0002, Araha.7904s0007, Araha.7904s0011, Araha.7999s0004, Araha.8175s0011, Araha.8175s0022, Araha.8200s0001, Araha.8335s0008, Araha.8600s0009, Araha.8671s0003, Araha.8772s0006, Araha.9447s0001, Araha.9544s0004, Araha.9877s0007
